Clusters of the STRING functional association network
Organism: Aegilops tauschii

Protein of unknown function DUF789, and MATH/TRAF domain: A0A452XC29 (SANT domain-containing protein); A0A453DS03 (MATH domain-containing protein); A0A453Q6F5 (Uncharacterized protein); A0A453SKC4 (HTH myb-type domain-containing protein); A0A453SR49 (MATH domain-containing protein)
Mixed, incl. AMP metabolic process, and Glutamine amidotransferase domain containing protein ChyE-like: A0A452YC24 (Inosine triphosphate pyrophosphatase); A0A452YP80 (Uncharacterized protein); A0A452YQ15 (PfkB domain-containing protein); A0A452YWY9 (A_deaminase domain-containing protein); A0A452YYQ3 (Uncharacterized protein); A0A452Z373 (Uncharacterized protein); A0A453AD16 (SnoaL-like domain-containing protein); A0A453AJS1 (AMP deaminase); A0A453ATA0 (Uncharacterized protein); A0A453ATE8 (Uncharacterized protein); A0A453CCZ2 (Pribosyltran domain-containing protein); A0A453FGP3 (Aminotran_5 domain-containing protein); A0A453GKP6 (Uncharacterized protein); A0A453GSL4 (PB1 domain-containing protein); A0A453H3D8 (Glutamine amidotransferase type-1 domain-containing protein); PURA (Adenylosuccinate synthetase, chloroplastic); A0A453H9D5 (PfkB domain-containing protein); A0A453HXQ8 (Uncharacterized protein); PURA-2 (Adenylosuccinate synthetase, chloroplastic); A0A453JAM8 (Uncharacterized protein); A0A453JMV8 (Uncharacterized protein); A0A453JQH4 (Uncharacterized protein); A0A453JU44 (Pribosyltran domain-containing protein); A0A453K8Q4 (Uncharacterized protein); A0A453KWC5 (Glutamine amidotransferase type-1 domain-containing protein); A0A453LFQ9 (Uncharacterized protein); A0A453LYK0 (Inosine-5'-monophosphate dehydrogenase); A0A453MW47 (Uncharacterized protein); A0A453N3D7 (DUF1995 domain-containing protein); A0A453NJ02 (Glutamine amidotransferase type-1 domain-containing protein); A0A453P313 (Pribosyltran domain-containing protein); A0A453P4B7 (PfkB domain-containing protein); A0A453Q1Q8 (Uncharacterized protein)
Mostly uncharacterized, incl. Uncharacterized protein At4g37920-like, and Phospholipase A1 PLIP1/2/3, chloroplastic: A0A452XHR5 (Uncharacterized protein); A0A452YVZ7 (AP2/ERF domain-containing protein); A0A452Z209 (J domain-containing protein); A0A452Z236 (BTB domain-containing protein); A0A452Z8X8 (BHLH domain-containing protein); A0A453B1S2 (Peptidase A1 domain-containing protein); A0A453BF21 (Dof-type domain-containing protein); A0A453D6E8 (AP2/ERF domain-containing protein); A0A453DTM8 (AP2/ERF domain-containing protein); A0A453EZD3 (Uncharacterized protein); A0A453F2C3 (Lipase_3 domain-containing protein); A0A453IDN0 (Dof-type domain-containing protein); A0A453IWT0 (Uncharacterized protein); A0A453P7C5 (AP2/ERF domain-containing protein); A0A453REH3 (Peptidase A1 domain-containing protein); A0A453RWE0 (Uncharacterized protein); A0A453SY28 (SF4 helicase domain-containing protein)
Mostly uncharacterized, incl. Phospholipase A1 PLIP1/2/3, chloroplastic, and Transcription factor ILR3-like: A0A452Z209 (J domain-containing protein); A0A452Z236 (BTB domain-containing protein); A0A452Z8X8 (BHLH domain-containing protein); A0A453B1S2 (Peptidase A1 domain-containing protein); A0A453BF21 (Dof-type domain-containing protein); A0A453DTM8 (AP2/ERF domain-containing protein); A0A453EZD3 (Uncharacterized protein); A0A453F2C3 (Lipase_3 domain-containing protein); A0A453IDN0 (Dof-type domain-containing protein); A0A453IWT0 (Uncharacterized protein); A0A453P7C5 (AP2/ERF domain-containing protein); A0A453RWE0 (Uncharacterized protein)
Mixed, incl. AMP metabolic process, and Adenosine deaminase domain: A0A452YC24 (Inosine triphosphate pyrophosphatase); A0A452YP80 (Uncharacterized protein); A0A452YQ15 (PfkB domain-containing protein); A0A452YWY9 (A_deaminase domain-containing protein); A0A452Z373 (Uncharacterized protein); A0A453AD16 (SnoaL-like domain-containing protein); A0A453AJS1 (AMP deaminase); A0A453ATA0 (Uncharacterized protein); A0A453ATE8 (Uncharacterized protein); A0A453CCZ2 (Pribosyltran domain-containing protein); A0A453FGP3 (Aminotran_5 domain-containing protein); A0A453GKP6 (Uncharacterized protein); A0A453H3D8 (Glutamine amidotransferase type-1 domain-containing protein); PURA (Adenylosuccinate synthetase, chloroplastic); A0A453H9D5 (PfkB domain-containing protein); PURA-2 (Adenylosuccinate synthetase, chloroplastic); A0A453JMV8 (Uncharacterized protein); A0A453JU44 (Pribosyltran domain-containing protein); A0A453K8Q4 (Uncharacterized protein); A0A453LFQ9 (Uncharacterized protein); A0A453LYK0 (Inosine-5'-monophosphate dehydrogenase); A0A453MW47 (Uncharacterized protein); A0A453N3D7 (DUF1995 domain-containing protein); A0A453P313 (Pribosyltran domain-containing protein); A0A453P4B7 (PfkB domain-containing protein)
Mixed, incl. Zinc finger, Dof-type, and Eukaryotic aspartyl protease: A0A453B1S2 (Peptidase A1 domain-containing protein); A0A453BF21 (Dof-type domain-containing protein); A0A453DTM8 (AP2/ERF domain-containing protein); A0A453IDN0 (Dof-type domain-containing protein); A0A453IWT0 (Uncharacterized protein); A0A453P7C5 (AP2/ERF domain-containing protein)
Mixed, incl. AMP metabolic process, and Adenosine deaminase domain: A0A452YC24 (Inosine triphosphate pyrophosphatase); A0A452YQ15 (PfkB domain-containing protein); A0A452YWY9 (A_deaminase domain-containing protein); A0A453AJS1 (AMP deaminase); A0A453ATA0 (Uncharacterized protein); A0A453ATE8 (Uncharacterized protein); A0A453CCZ2 (Pribosyltran domain-containing protein); A0A453GKP6 (Uncharacterized protein); PURA (Adenylosuccinate synthetase, chloroplastic); A0A453H9D5 (PfkB domain-containing protein); PURA-2 (Adenylosuccinate synthetase, chloroplastic); A0A453JU44 (Pribosyltran domain-containing protein); A0A453LYK0 (Inosine-5'-monophosphate dehydrogenase); A0A453MW47 (Uncharacterized protein); A0A453N3D7 (DUF1995 domain-containing protein); A0A453P313 (Pribosyltran domain-containing protein); A0A453P4B7 (PfkB domain-containing protein)
Mixed, incl. Mitochondrial ATP synthase g subunit, and Sec20: A0A452YFV4 (Uncharacterized protein); A0A452ZN83 (Uncharacterized protein); A0A453B0N3 (Uncharacterized protein); A0A453CRM0 (PA domain-containing protein); A0A453F0B5 (Uncharacterized protein); A0A453FHS4 (Uncharacterized protein); A0A453I064 (t-SNARE coiled-coil homology domain-containing protein); A0A453K576 (AIG1-type G domain-containing protein); A0A453QX79 (Uncharacterized protein); A0A453SHF3 (t-SNARE coiled-coil homology domain-containing protein); A0A453T0X2 (PA domain-containing protein); A0A453T644 (HTH myb-type domain-containing protein)
AMP metabolic process, and GMP biosynthesis: A0A452YC24 (Inosine triphosphate pyrophosphatase); A0A452YWY9 (A_deaminase domain-containing protein); A0A453AJS1 (AMP deaminase); A0A453CCZ2 (Pribosyltran domain-containing protein); A0A453GKP6 (Uncharacterized protein); PURA (Adenylosuccinate synthetase, chloroplastic); PURA-2 (Adenylosuccinate synthetase, chloroplastic); A0A453JU44 (Pribosyltran domain-containing protein); A0A453LYK0 (Inosine-5'-monophosphate dehydrogenase); A0A453MW47 (Uncharacterized protein); A0A453N3D7 (DUF1995 domain-containing protein); A0A453P4B7 (PfkB domain-containing protein)
Mitochondrial ATP synthase g subunit, and Translocase of chloroplast 159/132, membrane anchor domain: A0A452YFV4 (Uncharacterized protein); A0A452ZN83 (Uncharacterized protein); A0A453B0N3 (Uncharacterized protein); A0A453F0B5 (Uncharacterized protein); A0A453FHS4 (Uncharacterized protein); A0A453K576 (AIG1-type G domain-containing protein)
Purine nucleotide salvage: A0A452YWY9 (A_deaminase domain-containing protein); A0A453CCZ2 (Pribosyltran domain-containing protein); A0A453JU44 (Pribosyltran domain-containing protein); A0A453N3D7 (DUF1995 domain-containing protein); A0A453P4B7 (PfkB domain-containing protein)
Mixed, incl. Protein of unknown function DUF1997, and Xanthophyll biosynthetic process: A0A452YK36 (Uncharacterized protein); A0A453N6D3 (AP2/ERF domain-containing protein); A0A453Q3G8 (Uncharacterized protein); A0A453R0T9 (AP2/ERF domain-containing protein); A0A453RKS6 (Uncharacterized protein)
WRKY transcription factor, plant, and Rare lipoprotein A (RlpA)-like double-psi beta-barrel: A0A452YAZ9 (Expansin); A0A452YHU0 (Uncharacterized protein); A0A452YRB8 (WRKY domain-containing protein); A0A452ZCP9 (WRKY domain-containing protein); A0A452ZCR5 (WRKY domain-containing protein); A0A452ZCR6 (WRKY domain-containing protein); A0A452ZCS1 (WRKY domain-containing protein); A0A452ZP19 (WRKY domain-containing protein); A0A452ZP35 (WRKY domain-containing protein); A0A452ZSS9 (Uncharacterized protein); A0A452ZX79 (WRKY domain-containing protein); A0A452ZY26 (WRKY domain-containing protein); A0A452ZYU9 (WRKY domain-containing protein); A0A452ZYY0 (WRKY domain-containing protein); A0A453A118 (WRKY domain-containing protein); A0A453ACN1 (WRKY domain-containing protein); A0A453AIV8 (Uncharacterized protein); A0A453ANX0 (WRKY domain-containing protein); A0A453ANX5 (WRKY domain-containing protein); A0A453B1M6 (WRKY domain-containing protein); A0A453BPZ6 (WRKY domain-containing protein); A0A453CKG4 (WRKY domain-containing protein); A0A453CPQ9 (Uncharacterized protein); A0A453CPS5 (Uncharacterized protein); A0A453CTQ7 (WRKY domain-containing protein); A0A453DSE1 (Expansin); A0A453DSF5 (Expansin); A0A453E795 (WRKY domain-containing protein); A0A453EJP4 (Expansin); A0A453ELW1 (Expansin); A0A453EYU7 (WRKY domain-containing protein); A0A453F333 (WRKY domain-containing protein); A0A453F5L3 (WRKY domain-containing protein); A0A453FGK4 (WRKY domain-containing protein); A0A453FI84 (WRKY domain-containing protein); A0A453FTJ1 (WRKY domain-containing protein); A0A453GL95 (Uncharacterized protein); A0A453GLQ9 (Uncharacterized protein); A0A453I5B3 (WRKY domain-containing protein); A0A453ISW3 (Expansin); A0A453ISY4 (Expansin); A0A453JS78 (WRKY domain-containing protein); A0A453KD66 (WRKY domain-containing protein); A0A453KD68 (WRKY domain-containing protein); A0A453KFW5 (FYR C-terminal domain-containing protein); A0A453KML3 (WRKY domain-containing protein); A0A453KX66 (WRKY domain-containing protein); A0A453KXA6 (WRKY domain-containing protein); A0A453LPM9 (WRKY domain-containing protein); A0A453LQS4 (Uncharacterized protein); A0A453LUR1 (WRKY domain-containing protein); A0A453MG87 (Expansin); A0A453ML31 (WRKY domain-containing protein); A0A453MPX1 (zf-C3Hc3H domain-containing protein); A0A453NAF7 (WRKY domain-containing protein); A0A453P707 (WRKY domain-containing protein); A0A453QN87 (WRKY domain-containing protein); A0A453QWT9 (Uncharacterized protein); A0A453SIY2 (Expansin); A0A453T546 (WRKY domain-containing protein)
Expansin, and WRKY transcription factor, plant: A0A452YAZ9 (Expansin); A0A452YRB8 (WRKY domain-containing protein); A0A452ZP19 (WRKY domain-containing protein); A0A452ZX79 (WRKY domain-containing protein); A0A452ZY26 (WRKY domain-containing protein); A0A452ZYY0 (WRKY domain-containing protein); A0A453AIV8 (Uncharacterized protein); A0A453BPZ6 (WRKY domain-containing protein); A0A453CKG4 (WRKY domain-containing protein); A0A453CTQ7 (WRKY domain-containing protein); A0A453DSE1 (Expansin); A0A453DSF5 (Expansin); A0A453EJP4 (Expansin); A0A453ELW1 (Expansin); A0A453F333 (WRKY domain-containing protein); A0A453FGK4 (WRKY domain-containing protein); A0A453FI84 (WRKY domain-containing protein); A0A453GL95 (Uncharacterized protein); A0A453GLQ9 (Uncharacterized protein); A0A453ISW3 (Expansin); A0A453ISY4 (Expansin); A0A453JS78 (WRKY domain-containing protein); A0A453KD66 (WRKY domain-containing protein); A0A453LPM9 (WRKY domain-containing protein); A0A453LQS4 (Uncharacterized protein); A0A453LUR1 (WRKY domain-containing protein); A0A453MG87 (Expansin); A0A453ML31 (WRKY domain-containing protein); A0A453MPX1 (zf-C3Hc3H domain-containing protein); A0A453P707 (WRKY domain-containing protein); A0A453SIY2 (Expansin)
Mixed, incl. Expansin, and Zn-cluster domain: A0A452YAZ9 (Expansin); A0A452ZY26 (WRKY domain-containing protein); A0A452ZYY0 (WRKY domain-containing protein); A0A453BPZ6 (WRKY domain-containing protein); A0A453CKG4 (WRKY domain-containing protein); A0A453DSE1 (Expansin); A0A453DSF5 (Expansin); A0A453EJP4 (Expansin); A0A453FI84 (WRKY domain-containing protein); A0A453ISW3 (Expansin); A0A453ISY4 (Expansin); A0A453JS78 (WRKY domain-containing protein); A0A453LPM9 (WRKY domain-containing protein); A0A453LUR1 (WRKY domain-containing protein); A0A453P707 (WRKY domain-containing protein); A0A453SIY2 (Expansin)
Zn-cluster domain, and Expansin: A0A452YAZ9 (Expansin); A0A453BPZ6 (WRKY domain-containing protein); A0A453ISY4 (Expansin); A0A453LPM9 (WRKY domain-containing protein); A0A453P707 (WRKY domain-containing protein)
Expansin, and WRKY transcription factor, plant: A0A452ZY26 (WRKY domain-containing protein); A0A452ZYY0 (WRKY domain-containing protein); A0A453DSE1 (Expansin); A0A453LUR1 (WRKY domain-containing protein); A0A453SIY2 (Expansin)
Potential DNA-binding domain, and WRKY transcription factor, plant: A0A452ZP19 (WRKY domain-containing protein); A0A452ZX79 (WRKY domain-containing protein); A0A453CTQ7 (WRKY domain-containing protein); A0A453F333 (WRKY domain-containing protein); A0A453FGK4 (WRKY domain-containing protein); A0A453GL95 (Uncharacterized protein); A0A453GLQ9 (Uncharacterized protein); A0A453KD66 (WRKY domain-containing protein); A0A453LQS4 (Uncharacterized protein); A0A453MG87 (Expansin); A0A453MPX1 (zf-C3Hc3H domain-containing protein)
WRKY transcription factor, plant: A0A452ZP19 (WRKY domain-containing protein); A0A452ZX79 (WRKY domain-containing protein); A0A453FGK4 (WRKY domain-containing protein); A0A453GL95 (Uncharacterized protein); A0A453KD66 (WRKY domain-containing protein)
WRKY transcription factor, plant, and MATH domain: A0A452YHU0 (Uncharacterized protein); A0A452ZCP9 (WRKY domain-containing protein); A0A452ZCR5 (WRKY domain-containing protein); A0A452ZCR6 (WRKY domain-containing protein); A0A452ZCS1 (WRKY domain-containing protein); A0A452ZP35 (WRKY domain-containing protein); A0A452ZSS9 (Uncharacterized protein); A0A452ZYU9 (WRKY domain-containing protein); A0A453A118 (WRKY domain-containing protein); A0A453ACN1 (WRKY domain-containing protein); A0A453ANX0 (WRKY domain-containing protein); A0A453ANX5 (WRKY domain-containing protein); A0A453B1M6 (WRKY domain-containing protein); A0A453CPQ9 (Uncharacterized protein); A0A453CPS5 (Uncharacterized protein); A0A453E795 (WRKY domain-containing protein); A0A453EYU7 (WRKY domain-containing protein); A0A453F5L3 (WRKY domain-containing protein); A0A453FTJ1 (WRKY domain-containing protein); A0A453I5B3 (WRKY domain-containing protein); A0A453KD68 (WRKY domain-containing protein); A0A453KFW5 (FYR C-terminal domain-containing protein); A0A453KML3 (WRKY domain-containing protein); A0A453KX66 (WRKY domain-containing protein); A0A453KXA6 (WRKY domain-containing protein); A0A453NAF7 (WRKY domain-containing protein); A0A453QN87 (WRKY domain-containing protein); A0A453QWT9 (Uncharacterized protein); A0A453T546 (WRKY domain-containing protein)
WRKY transcription factor, plant: A0A452ZCP9 (WRKY domain-containing protein); A0A452ZCR5 (WRKY domain-containing protein); A0A452ZCR6 (WRKY domain-containing protein); A0A452ZCS1 (WRKY domain-containing protein); A0A452ZP35 (WRKY domain-containing protein); A0A452ZSS9 (Uncharacterized protein); A0A452ZYU9 (WRKY domain-containing protein); A0A453ACN1 (WRKY domain-containing protein); A0A453ANX0 (WRKY domain-containing protein); A0A453ANX5 (WRKY domain-containing protein); A0A453B1M6 (WRKY domain-containing protein); A0A453CPS5 (Uncharacterized protein); A0A453E795 (WRKY domain-containing protein); A0A453EYU7 (WRKY domain-containing protein); A0A453F5L3 (WRKY domain-containing protein); A0A453FTJ1 (WRKY domain-containing protein); A0A453I5B3 (WRKY domain-containing protein); A0A453KFW5 (FYR C-terminal domain-containing protein); A0A453KML3 (WRKY domain-containing protein); A0A453KX66 (WRKY domain-containing protein); A0A453KXA6 (WRKY domain-containing protein); A0A453NAF7 (WRKY domain-containing protein); A0A453QN87 (WRKY domain-containing protein); A0A453QWT9 (Uncharacterized protein)
WRKY transcription factor, plant: A0A452ZCR5 (WRKY domain-containing protein); A0A452ZCR6 (WRKY domain-containing protein); A0A452ZCS1 (WRKY domain-containing protein); A0A452ZP35 (WRKY domain-containing protein); A0A452ZSS9 (Uncharacterized protein); A0A452ZYU9 (WRKY domain-containing protein); A0A453ANX0 (WRKY domain-containing protein); A0A453ANX5 (WRKY domain-containing protein); A0A453B1M6 (WRKY domain-containing protein); A0A453EYU7 (WRKY domain-containing protein); A0A453F5L3 (WRKY domain-containing protein); A0A453FTJ1 (WRKY domain-containing protein); A0A453I5B3 (WRKY domain-containing protein); A0A453KFW5 (FYR C-terminal domain-containing protein); A0A453KML3 (WRKY domain-containing protein); A0A453KX66 (WRKY domain-containing protein); A0A453KXA6 (WRKY domain-containing protein); A0A453NAF7 (WRKY domain-containing protein); A0A453QN87 (WRKY domain-containing protein)
WRKY transcription factor, plant: A0A452ZCR5 (WRKY domain-containing protein); A0A452ZCR6 (WRKY domain-containing protein); A0A452ZSS9 (Uncharacterized protein); A0A453ANX0 (WRKY domain-containing protein); A0A453ANX5 (WRKY domain-containing protein); A0A453EYU7 (WRKY domain-containing protein); A0A453F5L3 (WRKY domain-containing protein); A0A453KML3 (WRKY domain-containing protein); A0A453KXA6 (WRKY domain-containing protein); A0A453QN87 (WRKY domain-containing protein)
Mixed, incl. Response to chitin, and Regulation of leaf senescence: A0A452ZCR6 (WRKY domain-containing protein); A0A453ANX5 (WRKY domain-containing protein); A0A453EYU7 (WRKY domain-containing protein); A0A453KML3 (WRKY domain-containing protein); A0A453KXA6 (WRKY domain-containing protein)
Mixed, incl. Response to chitin, and FY-rich, C-terminal: A0A452ZCS1 (WRKY domain-containing protein); A0A452ZYU9 (WRKY domain-containing protein); A0A453I5B3 (WRKY domain-containing protein); A0A453KFW5 (FYR C-terminal domain-containing protein); A0A453KX66 (WRKY domain-containing protein); A0A453NAF7 (WRKY domain-containing protein)
Mixed, incl. Regulation of antifungal innate immune response, and MATH domain: A0A452YHU0 (Uncharacterized protein); A0A453A118 (WRKY domain-containing protein); A0A453CPQ9 (Uncharacterized protein); A0A453KD68 (WRKY domain-containing protein); A0A453T546 (WRKY domain-containing protein)
WRKY transcription factor, plant, and VQ motif-containing protein 8/17/18/20/21/25: A0A452XUY9 (Uncharacterized protein); A0A452ZCD5 (Uncharacterized protein); A0A453B6I1 (Uncharacterized protein); A0A453B7J6 (Uncharacterized protein); A0A453C6R1 (Uncharacterized protein); A0A453CYR9 (Uncharacterized protein); A0A453E754 (WRKY domain-containing protein); A0A453FP36 (Expansin); A0A453FP49 (Expansin); A0A453FUC2 (Uncharacterized protein); A0A453I1G6 (Uncharacterized protein); A0A453JK33 (VQ domain-containing protein); A0A453K352 (Uncharacterized protein); A0A453L2H7 (Uncharacterized protein); A0A453M0G6 (VQ domain-containing protein); A0A453MHJ5 (Expansin); A0A453RIF6 (Uncharacterized protein); A0A453S244 (Expansin)
Mixed, incl. VQ motif-containing protein 8/17/18/20/21/25, and Negative regulation of gibberellic acid mediated signaling pathway: A0A452XUY9 (Uncharacterized protein); A0A452ZCD5 (Uncharacterized protein); A0A453B6I1 (Uncharacterized protein); A0A453B7J6 (Uncharacterized protein); A0A453C6R1 (Uncharacterized protein); A0A453FUC2 (Uncharacterized protein); A0A453I1G6 (Uncharacterized protein); A0A453JK33 (VQ domain-containing protein); A0A453L2H7 (Uncharacterized protein); A0A453M0G6 (VQ domain-containing protein); A0A453MHJ5 (Expansin); A0A453RIF6 (Uncharacterized protein); A0A453S244 (Expansin)
Mixed, incl. VQ motif-containing protein 8/17/18/20/21/25, and Cellular heat acclimation: A0A452XUY9 (Uncharacterized protein); A0A453B6I1 (Uncharacterized protein); A0A453B7J6 (Uncharacterized protein); A0A453C6R1 (Uncharacterized protein); A0A453FUC2 (Uncharacterized protein); A0A453JK33 (VQ domain-containing protein); A0A453M0G6 (VQ domain-containing protein)
Mixed, incl. BSD domain, and Disordered region downstream of MFMR: A0A452Y847 (zf-C3Hc3H domain-containing protein); A0A452YTL3 (Uncharacterized protein); A0A453BH12 (BZIP domain-containing protein); A0A453CVR9 (WRKY domain-containing protein); A0A453DP52 (Uncharacterized protein); A0A453E8B7 (WRKY domain-containing protein); A0A453F866 (WRKY domain-containing protein); A0A453FL08 (BSD domain-containing protein); A0A453FTP3 (WRKY domain-containing protein); A0A453HFU5 (BSD domain-containing protein); A0A453HNY8 (WRKY domain-containing protein); A0A453IJ75 (BZIP domain-containing protein); A0A453LS23 (WRKY domain-containing protein); A0A453NHD4 (WRKY domain-containing protein); A0A453P8I2 (Uncharacterized protein); A0A453PGI4 (BSD domain-containing protein); A0A453PQ20 (WRKY domain-containing protein); A0A453T565 (WRKY domain-containing protein)
Mixed, incl. Disordered region downstream of MFMR, and Regulation of antifungal innate immune response: A0A453BH12 (BZIP domain-containing protein); A0A453CVR9 (WRKY domain-containing protein); A0A453F866 (WRKY domain-containing protein); A0A453FTP3 (WRKY domain-containing protein); A0A453HNY8 (WRKY domain-containing protein); A0A453IJ75 (BZIP domain-containing protein); A0A453LS23 (WRKY domain-containing protein); A0A453NHD4 (WRKY domain-containing protein); A0A453PGI4 (BSD domain-containing protein); A0A453PQ20 (WRKY domain-containing protein); A0A453T565 (WRKY domain-containing protein)
Mixed, incl. Disordered region downstream of MFMR, and Regulation of antifungal innate immune response: A0A453BH12 (BZIP domain-containing protein); A0A453IJ75 (BZIP domain-containing protein); A0A453LS23 (WRKY domain-containing protein); A0A453NHD4 (WRKY domain-containing protein); A0A453PGI4 (BSD domain-containing protein); A0A453PQ20 (WRKY domain-containing protein)
Regulation of antifungal innate immune response, and WRKY transcription factor, plant: A0A453CVR9 (WRKY domain-containing protein); A0A453F866 (WRKY domain-containing protein); A0A453FTP3 (WRKY domain-containing protein); A0A453HNY8 (WRKY domain-containing protein); A0A453T565 (WRKY domain-containing protein)
Mixed, incl. Potential DNA-binding domain, and Stress response to cadmium ion: A0A452Y847 (zf-C3Hc3H domain-containing protein); A0A453DP52 (Uncharacterized protein); A0A453E8B7 (WRKY domain-containing protein); A0A453FL08 (BSD domain-containing protein); A0A453P8I2 (Uncharacterized protein)
WRKY transcription factor, plant, and Eukaryotic aspartyl protease: A0A453CWR9 (Uncharacterized protein); A0A453J5C6 (Peptidase A1 domain-containing protein); A0A453KD60 (WRKY domain-containing protein); A0A453PBR2 (WRKY domain-containing protein); A0A453QN28 (WRKY domain-containing protein); A0A453SEF4 (AP2/ERF domain-containing protein)
Zn-cluster domain, and Multi-multicellular organism process: A0A453EAG1 (F-box domain-containing protein); A0A453FTT0 (WRKY domain-containing protein); A0A453KGZ0 (Uncharacterized protein); A0A453M3F8 (WRKY domain-containing protein); A0A453MBT0 (Uncharacterized protein); A0A453PVN1 (Uncharacterized protein)
Mixed, incl. MATH domain, and Regulation of seed germination: A0A452XG76 (WD_REPEATS_REGION domain-containing protein); A0A452YEE4 (Uncharacterized protein); A0A452YNQ1 (Uncharacterized protein); A0A452ZSR5 (Uncharacterized protein); A0A453DSA5 (WRKY domain-containing protein); A0A453HPI5 (AP2/ERF domain-containing protein)
Mixed, incl. Photosystem II oxygen evolving complex, and Photosystem II repair: A0A452XW91 (TPT domain-containing protein); A0A452YJS2 (Uncharacterized protein); A0A452YR75 (Uncharacterized protein); A0A452Z2I6 (TPM_phosphatase domain-containing protein); A0A452ZIS6 (Uncharacterized protein); A0A453AHE2 (TPM_phosphatase domain-containing protein); A0A453AS73 (Uncharacterized protein); A0A453B4P6 (Uncharacterized protein); A0A453B8V4 (Uncharacterized protein); A0A453BD12 (Uncharacterized protein); A0A453BDT0 (ANK_REP_REGION domain-containing protein); A0A453BIL6 (Uncharacterized protein); A0A453BR55 (Uncharacterized protein); A0A453C0L5 (PsbP domain-containing protein); A0A453CBC4 (PsbP domain-containing protein); A0A453CH33 (Uncharacterized protein); A0A453CU10 (PAP_fibrillin domain-containing protein); A0A453EJV1 (TPT domain-containing protein); A0A453FJY1 (CAAD domain-containing protein); A0A453FQZ3 (PsbP domain-containing protein); A0A453G0X8 (Uncharacterized protein); A0A453G7F4 (Uncharacterized protein); A0A453G9N7 (Uncharacterized protein); A0A453GCI1 (Rhodanese domain-containing protein); A0A453GGP5 (PsbP domain-containing protein); A0A453GMP6 (Uncharacterized protein); A0A453HPN5 (FHA domain-containing protein); A0A453IHS8 (Uncharacterized protein); A0A453J395 (VKc domain-containing protein); A0A453J7F0 (Protein-ribulosamine 3-kinase, chloroplastic); A0A453JER6 (Uncharacterized protein); A0A453JLR5 (Epimerase domain-containing protein); A0A453JX44 (Uncharacterized protein); A0A453JYE6 (PsbP domain-containing protein); A0A453K3I8 (J domain-containing protein); A0A453KJA1 (Rhodanese domain-containing protein); A0A453KL11 (Uncharacterized protein); A0A453LC84 (Uncharacterized protein); A0A453LT08 (Uncharacterized protein); A0A453MBY3 (Uncharacterized protein); A0A453MKN8 (Uncharacterized protein); A0A453MSG6 (Uncharacterized protein); A0A453N0M4 (Uncharacterized protein); A0A453P047 (Uncharacterized protein); A0A453P409 (GLTP domain-containing protein); A0A453PZ26 (Uncharacterized protein); A0A453Q5W7 (Uncharacterized protein); A0A453QHD0 (Uncharacterized protein); A0A453RAX0 (Uncharacterized protein); A0A453RJB6 (PsbP domain-containing protein); A0A453RK17 (PsbP domain-containing protein); A0A453RRP5 (Glutaredoxin domain-containing protein); A0A453RT04 (Uncharacterized protein); A0A453RTW6 (PPIase cyclophilin-type domain-containing protein); A0A453S150 (Uncharacterized protein); A0A453S1K0 (DUF4033 domain-containing protein); A0A453S8P5 (Uncharacterized protein); A0A453T4I8 (Uncharacterized protein)
